DTTP biosynthesis in Flammeovirga aprica JL-4

Class: Pyrimidine metabolism. Proteins placed by automatic annotation (unreviewed entries).

Member: thymidylate synthase (EC 2.1.1.45). Genes: thyA (HHU12_18835, A0A7X9RWJ0)
  dUMP + (6R)-5,10-methylene-5,6,7,8-tetrahydrofolate = 7,8-dihydrofolate + dTMP [RHEA:12104]
